L-phenylalanine biosynthesis in Candidatus Contendobacter odensis Run_B_J11

Class: Amino-acid biosynthesis. Proteins placed by automatic annotation (unreviewed entries).

Sub-pathway: phenylpyruvate from prephenate
Step 1 of 1: prephenate dehydratase (EC 4.2.1.51). Genes: BN874_1450001 (A0A7U7J377)
  prephenate + H(+) = 3-phenylpyruvate + CO2 + H2O [RHEA:21648]
